MapMan bin: Cell cycle organisation > DNA replication > preinitiation > MCM replicative DNA helicase complex > component MCM6
Species: Vaccinium macrocarpon
Database: MapMan bin assignment (PLAZA 5.0)
Identifier: 13.2.1.2.5
Parent bin: Cell cycle organisation > DNA replication > preinitiation > MCM replicative DNA helicase complex

Genes assigned to this bin (1):
- vmacro03573
